Osmoregulated periplasmic glucan (OPG) biosynthesis in Roseinatronobacter ekhonensis

Class: Glycan metabolism. Proteins placed by automatic annotation (unreviewed entries).

Other members. Genes: mdoG (ROE7235_02061, A0A3B0M8N8)
